A KEGG organism pathway
Organism: Actinobacillus delphinicola (Prokaryotes > Bacteria > other Gammaproteobacteria > Actinobacillus)
The steps and any description are KEGG's general ones. This genome's genes are matched to them by orthology.

Reactions:
- Nicotinate D-ribonucleotide <=> Deamino-NAD+. ATP + Nicotinate D-ribonucleotide <=> Diphosphate + Deamino-NAD+ (R03005, EC 2.7.7.1). Catalysed by HTH-type transcriptional regulator, transcriptional repressor of NAD biosynthesis genes: nadR (NCTC12871_00476).
- Nicotinate D-ribonucleotide => Nicotinate D-ribonucleoside. Nicotinate D-ribonucleotide + H2O <=> Nicotinate D-ribonucleoside + Orthophosphate (R03346, EC 3.1.3.5). Catalysed by 5'/3'-nucleotidase: surE (NCTC12871_00377); 5'-nucleotidase / UDP-sugar diphosphatase: ushA_1 (NCTC12871_00395), ushA_2 (NCTC12871_00396).
- Nicotinate D-ribonucleoside <=> Nicotinate. Nicotinate D-ribonucleoside + Orthophosphate <=> Nicotinate + alpha-D-Ribose 1-phosphate + H+ (R02295, EC 2.4.2.1). Catalysed by purine-nucleoside phosphorylase: deoD (NCTC12871_00427).
- Deamino-NAD+ => Nicotinate D-ribonucleotide. Deamino-NAD+ + H2O <=> AMP + Nicotinate D-ribonucleotide (R03004, EC 3.6.1.9). Catalysed by nucleoside triphosphate diphosphatase: mazG (NCTC12871_00084).
- NAD+ => Nicotinamide D-ribonucleotide. NAD+ + H2O <=> AMP + Nicotinamide D-ribonucleotide (R00103, EC 3.6.1.9). Catalysed by nucleoside triphosphate diphosphatase: mazG.
- Nicotinamide D-ribonucleotide <=> NAD+. ATP + Nicotinamide D-ribonucleotide <=> Diphosphate + NAD+ (R00137, EC 2.7.7.1). Catalysed by HTH-type transcriptional regulator, transcriptional repressor of NAD biosynthesis genes: nadR.
- NAD+ => NADP+. ATP + NAD+ <=> ADP + NADP+ (R00104, EC 2.7.1.23). Catalysed by NAD+ kinase: ppnK (NCTC12871_01493).
- NAD+ => Nicotinamide. NAD+ + Histone N6-acetyl-L-lysine + H2O <=> Nicotinamide + Histone-L-lysine + O-Acetyl-ADP-ribose + H+ (R10633, EC 2.3.1.286). Catalysed by NAD-dependent protein deacetylase/lipoamidase: cobB (NCTC12871_00749).
- NAD+ => Nicotinamide. NAD+ + Protein N6-acetyl-L-lysine + H2O <=> Nicotinamide + Protein lysine + O-Acetyl-ADP-ribose + H+ (R10634, EC 2.3.1.286). Catalysed by NAD-dependent protein deacetylase/lipoamidase: cobB.
- NAD+ <=> NADP+. NADPH + NAD+ + H+ <=> NADP+ + NADH + H+ (R13176, EC 7.1.1.1). Catalysed by proton-translocating NAD(P)+ transhydrogenase subunit alpha: pntA_1 (NCTC12871_00064); proton-translocating NAD(P)+ transhydrogenase subunit beta: pntB (NCTC12871_00063).
- Nicotinamide D-ribonucleotide <=> Nicotinamide. Nicotinamide D-ribonucleotide + Diphosphate <=> Nicotinamide + 5-Phospho-alpha-D-ribose 1-diphosphate (R01271, EC 2.4.2.12). Catalysed by nicotinamide phosphoribosyltransferase: NCTC12871_00174.
- Nicotinamide D-ribonucleotide => Nicotinamide-beta-riboside. Nicotinamide D-ribonucleotide + H2O <=> Nicotinamide-beta-riboside + Orthophosphate (R02323, EC 3.1.3.5). Catalysed by 5'/3'-nucleotidase: surE; 5'-nucleotidase / UDP-sugar diphosphatase: ushA_1, ushA_2.
- Nicotinamide-beta-riboside <=> Nicotinamide. Nicotinamide-beta-riboside + Orthophosphate <=> Nicotinamide + alpha-D-Ribose 1-phosphate (R02294, EC 2.4.2.1). Catalysed by purine-nucleoside phosphorylase: deoD.
- Nicotinamide-beta-riboside => Nicotinamide D-ribonucleotide. ATP + Nicotinamide-beta-riboside <=> ADP + Nicotinamide D-ribonucleotide (R02324, EC 2.7.1.22). Catalysed by HTH-type transcriptional regulator, transcriptional repressor of NAD biosynthesis genes: nadR.

Name of this pathway: Nicotinate and nicotinamide metabolism - Actinobacillus delphinicola
KEGG pathway adp00760
Class: Metabolism > Metabolism of cofactors and vitamins
